EMBL GEMs Comamonas kerstersii 8943: Transport, Inner Membrane (part 2 of 2)
Organism: Comamonas kerstersii 8943
177 reactions and 111 genes.
The model file names no subsystems; reactions are grouped by the subsystem or pathway that their identifiers have in BiGG, VMH, KEGG or MetaCyc, so a group may be only a fragment of its pathway.

90. D-Malate transport via proton symport (2 H) (periplasm)
   2 H+ [periplasm] + D-Malate [periplasm] => 2 H+ [cytosol] + D-Malate [cytosol]
   Genes: B5M06_RS06720 [WP_054064985_1]

91. Malate transport via proton symport (2 H) (periplasm)
   2 H+ [periplasm] + L-Malate [periplasm] => 2 H+ [cytosol] + L-Malate [cytosol]
   Genes: B5M06_RS06720 [WP_054064985_1]

92. Methanol reversible transport via diffusion (periplasm)
   Methanol [periplasm] <=> Methanol [cytosol]
   Genes: none (spontaneous)

93. Methanesulfonate transport via ABC system (periplasm)
   ATP [cytosol] + H2O [cytosol] + Methanesulfonate [periplasm] => ADP [cytosol] + H+ [cytosol] + Methanesulfonate [cytosol] + Phosphate [cytosol]
   Genes: (B5M06_RS14035 [WP_054067118_1] and B5M06_RS14030 [WP_054067119_1] and B5M06_RS07225 [WP_080025349_1]) or (B5M06_RS03530 [WP_054067803_1] and B5M06_RS03535 [WP_054067804_1] and B5M06_RS03540 [WP_054067805_1])

94. Nitrate transport via ABC system (periplasm), EC 3.6.3.26
   ATP [cytosol] + H2O [cytosol] + Nitrate [periplasm] => ADP [cytosol] + H+ [cytosol] + Nitrate [cytosol] + Phosphate [cytosol]
   Genes: B5M06_RS00070 [WP_054066984_1] and B5M06_RS00060 [WP_054066986_1]

95. Oxaloacetate transport via proton symport 2 H  periplasm
   2 H+ [periplasm] + Oxaloacetate [periplasm] => 2 H+ [cytosol] + Oxaloacetate [cytosol]
   Genes: B5M06_RS06720 [WP_054064985_1]

96. Ornithine transport via ABC system (periplasm), EC 3.6.3.21
   ATP [cytosol] + H2O [cytosol] + Ornithine [periplasm] => ADP [cytosol] + H+ [cytosol] + Ornithine [cytosol] + Phosphate [cytosol]
   Genes: B5M06_RS11625 [WP_054066916_1] and B5M06_RS11630 [WP_054066917_1] and B5M06_RS11635 [WP_054066918_1] and B5M06_RS11640 [WP_054066919_1]

97. Orotate transport via proton symport (2 H) (periplasm)
   2 H+ [periplasm] + Orotate [periplasm] => 2 H+ [cytosol] + Orotate [cytosol]
   Genes: B5M06_RS06720 [WP_054064985_1]

98. Oxalate:Formate antiporter (periplasm)
   Formate [cytosol] + Oxalate [periplasm] <=> Oxalate [cytosol] + Formate [periplasm]

99. Phosphatidate transport via ABC system (n-C12:0, periplasm)
   ATP [cytosol] + H2O [cytosol] + 1,2-didodecanoyl-sn-glycerol 3-phosphate [cytosol] => ADP [cytosol] + H+ [cytosol] + Phosphate [cytosol] + 1,2-didodecanoyl-sn-glycerol 3-phosphate [periplasm]
   Genes: B5M06_RS03750 [WP_054065172_1] or msbA [WP_054067664_1]

100. Phosphatidate transport via ABC system (n-C14:0, periplasm)
   ATP [cytosol] + H2O [cytosol] + 1,2-ditetradecanoyl-sn-glycerol 3-phosphate [cytosol] => ADP [cytosol] + H+ [cytosol] + Phosphate [cytosol] + 1,2-ditetradecanoyl-sn-glycerol 3-phosphate [periplasm]
   Genes: B5M06_RS03750 [WP_054065172_1] or msbA [WP_054067664_1]

101. Phosphatidate transport via ABC system (n-C14:1, periplasm)
   ATP [cytosol] + H2O [cytosol] + 1,2-ditetradec-7-enoyl-sn-glycerol 3-phosphate [cytosol] => ADP [cytosol] + H+ [cytosol] + Phosphate [cytosol] + 1,2-ditetradec-7-enoyl-sn-glycerol 3-phosphate [periplasm]
   Genes: B5M06_RS03750 [WP_054065172_1] or msbA [WP_054067664_1]

102. Phosphatidate transport via ABC system (n-C16:0, periplasm)
   ATP [cytosol] + H2O [cytosol] + 1,2-dihexadecanoyl-sn-glycerol 3-phosphate [cytosol] => ADP [cytosol] + H+ [cytosol] + Phosphate [cytosol] + 1,2-dihexadecanoyl-sn-glycerol 3-phosphate [periplasm]
   Genes: B5M06_RS03750 [WP_054065172_1] or msbA [WP_054067664_1]

103. Phosphatidate transport via ABC system (n-C16:1, periplasm)
   ATP [cytosol] + H2O [cytosol] + 1,2-dihexadec-9-enoyl-sn-glycerol 3-phosphate [cytosol] => ADP [cytosol] + H+ [cytosol] + Phosphate [cytosol] + 1,2-dihexadec-9-enoyl-sn-glycerol 3-phosphate [periplasm]
   Genes: B5M06_RS03750 [WP_054065172_1] or msbA [WP_054067664_1]

104. Phosphatidate transport via ABC system (n-C18:0, periplasm)
   ATP [cytosol] + H2O [cytosol] + 1,2-dioctadecanoyl-sn-glycerol 3-phosphate [cytosol] => ADP [cytosol] + H+ [cytosol] + Phosphate [cytosol] + 1,2-dioctadecanoyl-sn-glycerol 3-phosphate [periplasm]
   Genes: B5M06_RS03750 [WP_054065172_1] or msbA [WP_054067664_1]

105. Phosphatidate transport via ABC system (n-C18:1, periplasm)
   ATP [cytosol] + H2O [cytosol] + 1,2-dioctadec-11-enoyl-sn-glycerol 3-phosphate [cytosol] => ADP [cytosol] + H+ [cytosol] + Phosphate [cytosol] + 1,2-dioctadec-11-enoyl-sn-glycerol 3-phosphate [periplasm]
   Genes: B5M06_RS03750 [WP_054065172_1] or msbA [WP_054067664_1]

106. Phenylacetaldehyde reversible transport via proton symport (periplasm)
   H+ [periplasm] + Phenylacetaldehyde [periplasm] <=> H+ [cytosol] + Phenylacetaldehyde [cytosol]

107. Phosphatidylethanolamine transport via ABC system (n-C12:0, periplasm)
   ATP [cytosol] + H2O [cytosol] + Phosphatidylethanolamine (didodecanoyl, n-C12:0) [cytosol] => ADP [cytosol] + H+ [cytosol] + Phosphate [cytosol] + Phosphatidylethanolamine (didodecanoyl, n-C12:0) [periplasm]
   Genes: B5M06_RS03750 [WP_054065172_1] or msbA [WP_054067664_1]

108. Phosphatidylethanolamine transport via ABC system (n-C14:0, periplasm)
   ATP [cytosol] + H2O [cytosol] + Phosphatidylethanolamine (ditetradecanoyl, n-C14:0) [cytosol] => ADP [cytosol] + H+ [cytosol] + Phosphate [cytosol] + Phosphatidylethanolamine (ditetradecanoyl, n-C14:0) [periplasm]
   Genes: B5M06_RS03750 [WP_054065172_1] or msbA [WP_054067664_1]

109. Phosphatidylethanolamine transport via ABC system (n-C14:1, periplasm)
   ATP [cytosol] + H2O [cytosol] + Phosphatidylethanolamine (ditetradec-7-enoyl, n-C14:1) [cytosol] => ADP [cytosol] + H+ [cytosol] + Phosphate [cytosol] + Phosphatidylethanolamine (ditetradec-7-enoyl, n-C14:1) [periplasm]
   Genes: B5M06_RS03750 [WP_054065172_1] or msbA [WP_054067664_1]

110. Phosphatidylethanolamine transport via ABC system (n-C16:0, periplasm)
   ATP [cytosol] + H2O [cytosol] + Phosphatidylethanolamine (dihexadecanoyl, n-C16:0) [cytosol] => ADP [cytosol] + H+ [cytosol] + Phosphate [cytosol] + Phosphatidylethanolamine (dihexadecanoyl, n-C16:0) [periplasm]
   Genes: B5M06_RS03750 [WP_054065172_1] or msbA [WP_054067664_1]

111. Phosphatidylethanolamine transport via ABC system (n-C16:1, periplasm)
   ATP [cytosol] + H2O [cytosol] + Phosphatidylethanolamine (dihexadec-9enoyl, n-C16:1) [cytosol] => ADP [cytosol] + H+ [cytosol] + Phosphate [cytosol] + Phosphatidylethanolamine (dihexadec-9enoyl, n-C16:1) [periplasm]
   Genes: B5M06_RS03750 [WP_054065172_1] or msbA [WP_054067664_1]

112. Phosphatidylethanolamine transport via ABC system (n-C18:0, periplasm)
   ATP [cytosol] + H2O [cytosol] + Phosphatidylethanolamine (dioctadecanoyl, n-C18:0) [cytosol] => ADP [cytosol] + H+ [cytosol] + Phosphate [cytosol] + Phosphatidylethanolamine (dioctadecanoyl, n-C18:0) [periplasm]
   Genes: B5M06_RS03750 [WP_054065172_1] or msbA [WP_054067664_1]

113. Phosphatidylethanolamine transport via ABC system (n-C18:1, periplasm)
   ATP [cytosol] + H2O [cytosol] + Phosphatidylethanolamine (dioctadec-11-enoyl, n-C18:1) [cytosol] => ADP [cytosol] + H+ [cytosol] + Phosphate [cytosol] + Phosphatidylethanolamine (dioctadec-11-enoyl, n-C18:1) [periplasm]
   Genes: B5M06_RS03750 [WP_054065172_1] or msbA [WP_054067664_1]

114. Phosphatidylglycerol transport via ABC system (n-C12:0, periplasm)
   ATP [cytosol] + H2O [cytosol] + Phosphatidylglycerol (didodecanoyl, n-C12:0) [cytosol] => ADP [cytosol] + H+ [cytosol] + Phosphate [cytosol] + Phosphatidylglycerol (didodecanoyl, n-C12:0) [periplasm]
   Genes: B5M06_RS03750 [WP_054065172_1] or msbA [WP_054067664_1]

115. Phosphatidylglycerol transport via ABC system (n-C14:0, periplasm)
   ATP [cytosol] + H2O [cytosol] + Phosphatidylglycerol (ditetradecanoyl, n-C14:0) [cytosol] => ADP [cytosol] + H+ [cytosol] + Phosphate [cytosol] + Phosphatidylglycerol (ditetradecanoyl, n-C14:0) [periplasm]
   Genes: B5M06_RS03750 [WP_054065172_1] or msbA [WP_054067664_1]

116. Phosphatidylglycerol transport via ABC system (n-C14:1, periplasm)
   ATP [cytosol] + H2O [cytosol] + Phosphatidylglycerol (ditetradec-7-enoyl, n-C14:1) [cytosol] => ADP [cytosol] + H+ [cytosol] + Phosphate [cytosol] + Phosphatidylglycerol (ditetradec-7-enoyl, n-C14:1) [periplasm]
   Genes: B5M06_RS03750 [WP_054065172_1] or msbA [WP_054067664_1]

117. Phosphatidylglycerol transport via ABC system (n-C16:0, periplasm)
   ATP [cytosol] + H2O [cytosol] + Phosphatidylglycerol (dihexadecanoyl, n-C16:0) [cytosol] => ADP [cytosol] + H+ [cytosol] + Phosphate [cytosol] + Phosphatidylglycerol (dihexadecanoyl, n-C16:0) [periplasm]
   Genes: B5M06_RS03750 [WP_054065172_1] or msbA [WP_054067664_1]

118. Phosphatidylglycerol transport via ABC system (n-C16:1, periplasm)
   ATP [cytosol] + H2O [cytosol] + Phosphatidylglycerol (dihexadec-9-enoyl, n-C16:1) [cytosol] => ADP [cytosol] + H+ [cytosol] + Phosphate [cytosol] + Phosphatidylglycerol (dihexadec-9-enoyl, n-C16:1) [periplasm]
   Genes: B5M06_RS03750 [WP_054065172_1] or msbA [WP_054067664_1]

119. Phosphatidylglycerol transport via ABC system (n-C18:0, periplasm)
   ATP [cytosol] + H2O [cytosol] + Phosphatidylglycerol (dioctadecanoyl, n-C18:0) [cytosol] => ADP [cytosol] + H+ [cytosol] + Phosphate [cytosol] + Phosphatidylglycerol (dioctadecanoyl, n-C18:0) [periplasm]
   Genes: B5M06_RS03750 [WP_054065172_1] or msbA [WP_054067664_1]

120. Phosphatidylglycerol transport via ABC system (n-C18:1, periplasm)
   ATP [cytosol] + H2O [cytosol] + Phosphatidylglycerol (dioctadec-11-enoyl, n-C18:1) [cytosol] => ADP [cytosol] + H+ [cytosol] + Phosphate [cytosol] + Phosphatidylglycerol (dioctadec-11-enoyl, n-C18:1) [periplasm]
   Genes: B5M06_RS03750 [WP_054065172_1] or msbA [WP_054067664_1]

121. Phosphatidylglycerophosphate transport via ABC system (n-C12:0, periplasm)
   ATP [cytosol] + H2O [cytosol] + Phosphatidylglycerophosphate (didodecanoyl, n-C12:0) [cytosol] => ADP [cytosol] + H+ [cytosol] + Phosphate [cytosol] + Phosphatidylglycerophosphate (didodecanoyl, n-C12:0) [periplasm]
   Genes: B5M06_RS03750 [WP_054065172_1] or msbA [WP_054067664_1]

122. Phosphatidylglycerophosphate transport via ABC system (n-C14:0, periplasm)
   ATP [cytosol] + H2O [cytosol] + Phosphatidylglycerophosphate (ditetradecanoyl, n-C14:0) [cytosol] => ADP [cytosol] + H+ [cytosol] + Phosphate [cytosol] + Phosphatidylglycerophosphate (ditetradecanoyl, n-C14:0) [periplasm]
   Genes: B5M06_RS03750 [WP_054065172_1] or msbA [WP_054067664_1]

123. Phosphatidylglycerophosphate transport via ABC system (n-C14:1, periplasm)
   ATP [cytosol] + H2O [cytosol] + Phosphatidylglycerophosphate (ditetradec-7-enoyl, n-C14:1) [cytosol] => ADP [cytosol] + H+ [cytosol] + Phosphate [cytosol] + Phosphatidylglycerophosphate (ditetradec-7-enoyl, n-C14:1) [periplasm]
   Genes: B5M06_RS03750 [WP_054065172_1] or msbA [WP_054067664_1]

124. Phosphatidylglycerophosphate transport via ABC system (n-C16:0, periplasm)
   ATP [cytosol] + H2O [cytosol] + Phosphatidylglycerophosphate (dihexadecanoyl, n-C16:0) [cytosol] => ADP [cytosol] + H+ [cytosol] + Phosphate [cytosol] + Phosphatidylglycerophosphate (dihexadecanoyl, n-C16:0) [periplasm]
   Genes: B5M06_RS03750 [WP_054065172_1] or msbA [WP_054067664_1]

125. Phosphatidylglycerophosphate transport via ABC system (n-C16:1, periplasm)
   ATP [cytosol] + H2O [cytosol] + Phosphatidylglycerophosphate (dihexadec-9-enoyl, n-C16:1) [cytosol] => ADP [cytosol] + H+ [cytosol] + Phosphate [cytosol] + Phosphatidylglycerophosphate (dihexadec-9-enoyl, n-C16:1) [periplasm]
   Genes: B5M06_RS03750 [WP_054065172_1] or msbA [WP_054067664_1]

126. Phosphatidylglycerophosphate transport via ABC system (n-C18:0, periplasm)
   ATP [cytosol] + H2O [cytosol] + Phosphatidylglycerophosphate (dioctadecanoyl, n-C18:0) [cytosol] => ADP [cytosol] + H+ [cytosol] + Phosphate [cytosol] + Phosphatidylglycerophosphate (dioctadecanoyl, n-C18:0) [periplasm]
   Genes: B5M06_RS03750 [WP_054065172_1] or msbA [WP_054067664_1]

127. Phosphatidylglycerophosphate transport via ABC system (n-C18:1, periplasm)
   ATP [cytosol] + H2O [cytosol] + Phosphatidylglycerophosphate (dioctadec-11-enoyl, n-C18:1) [cytosol] => ADP [cytosol] + H+ [cytosol] + Phosphate [cytosol] + Phosphatidylglycerophosphate (dioctadec-11-enoyl, n-C18:1) [periplasm]
   Genes: B5M06_RS03750 [WP_054065172_1] or msbA [WP_054067664_1]

128. L-phenylalanine reversible transport via proton symport (periplasm)
   H+ [periplasm] + L-Phenylalanine [periplasm] <=> H+ [cytosol] + L-Phenylalanine [cytosol]
   Genes: B5M06_RS09865 [WP_054066086_1] or yddG [WP_054067136_1]

129. Phosphate transport in via three Na+ symporter (periplasm)
   3 Sodium [periplasm] + Phosphate [periplasm] => 3 Sodium [cytosol] + Phosphate [cytosol]
   Genes: B5M06_RS08830 [WP_054065095_1]

130. H+/Propionate symporter (periplasm)
   H+ [periplasm] + Propionate (n-C3:0) [periplasm] => H+ [cytosol] + Propionate (n-C3:0) [cytosol]
   Genes: WP_054066457.1

131. Na+/Propionate symporter (periplasm)
   Sodium [periplasm] + Propionate (n-C3:0) [periplasm] => Sodium [cytosol] + Propionate (n-C3:0) [cytosol]
   Genes: putP [WP_054065515_1] or WP_054066457.1

132. L-proline transport via ABC system (periplasm)
   ATP [cytosol] + H2O [cytosol] + L-Proline [periplasm] => ADP [cytosol] + H+ [cytosol] + Phosphate [cytosol] + L-Proline [cytosol]
   Genes: (WP_054066047.1 and proV [WP_054066048_1] and proX [WP_054066061_1]) or (WP_054067234.1 and B5M06_RS15930 [WP_054067235_1] and B5M06_RS15925 [WP_054067236_1] and B5M06_RS15920 [WP_054067237_1])

133. L-proline reversible transport via proton symport (periplasm)
   H+ [periplasm] + L-Proline [periplasm] <=> H+ [cytosol] + L-Proline [cytosol]
   Genes: B5M06_RS04065 [WP_054065879_1] or B5M06_RS09865 [WP_054066086_1] or B5M06_RS07945 [WP_054067417_1]

134. L-Prolinylglycine (Pro-Gly) transport via ABC system (periplasm)
   ATP [cytosol] + H2O [cytosol] + L-Prolinylglycine [periplasm] => ADP [cytosol] + H+ [cytosol] + Phosphate [cytosol] + L-Prolinylglycine [cytosol]
   Genes: (B5M06_RS03590 [WP_054065201_1] and WP_054065678.1 and B5M06_RS09560 [WP_054065679_1] and B5M06_RS02995 [WP_054066727_1] and B5M06_RS02980 [WP_054066730_1]) or (B5M06_RS03590 [WP_054065201_1] and WP_054065678.1 and B5M06_RS02995 [WP_054066727_1] and B5M06_RS02985 [WP_054066729_1] and B5M06_RS02980 [WP_054066730_1]) or (B5M06_RS03590 [WP_054065201_1] and B5M06_RS09560 [WP_054065679_1] and B5M06_RS02995 [WP_054066727_1] and WP_054066728.1 and B5M06_RS02980 [WP_054066730_1]) or (B5M06_RS03590 [WP_054065201_1] and B5M06_RS02995 [WP_054066727_1] and WP_054066728.1 and B5M06_RS02985 [WP_054066729_1] and B5M06_RS02980 [WP_054066730_1])

135. Na+/Proline-L symporter (periplasm)
   Sodium [periplasm] + L-Proline [periplasm] => Sodium [cytosol] + L-Proline [cytosol]
   Genes: putP [WP_054065515_1]

136. Putrescine transport in via proton symport
   H+ [periplasm] + Putrescine [periplasm] => H+ [cytosol] + Putrescine [cytosol]
   Genes: WP_077344662.1

137. Pyruvate reversible transport via proton symport (periplasm)
   H+ [periplasm] + Pyruvate [periplasm] <=> H+ [cytosol] + Pyruvate [cytosol]
   Genes: WP_054066457.1

138. Pyruvate transport via sodium symport
   Sodium [periplasm] + Pyruvate [periplasm] => Sodium [cytosol] + Pyruvate [cytosol]
   Genes: WP_054066457.1

139. D-ribose transport via ABC system (periplasm), EC 3.6.3.17
   ATP [cytosol] + H2O [cytosol] + D-Ribose [periplasm] => ADP [cytosol] + H+ [cytosol] + Phosphate [cytosol] + D-Ribose [cytosol]
   Genes: B5M06_RS06650 [WP_054065354_1] and B5M06_RS06655 [WP_054065355_1] and B5M06_RS06660 [WP_054065356_1] and rbsD [WP_054065358_1]

140. Salmochelin S4 transport via ABC system periplasm
   ATP [cytosol] + H2O [cytosol] + Salmochelin-S4 [cytosol] => ADP [cytosol] + H+ [cytosol] + Phosphate [cytosol] + Salmochelin-S4 [periplasm]
   Genes: B5M06_RS15045 [WP_080025297_1]

141. L-serine via sodium symport (periplasm)
   Sodium [periplasm] + L-Serine [periplasm] => Sodium [cytosol] + L-Serine [cytosol]
   Genes: sstT [WP_054067244_1]

142. Sulfite transport via ABC system (periplasm)
   ATP [cytosol] + H2O [cytosol] + Sulfite [periplasm] => ADP [cytosol] + H+ [cytosol] + Phosphate [cytosol] + Sulfite [cytosol]
   Genes: B5M06_RS14180 [WP_054067086_1] and cysT [WP_054067702_1] and B5M06_RS12410 [WP_054067703_1] and cysW [WP_077345588_1]

143. Sulfoacetate transport via ABC system (periplasm)
   ATP [cytosol] + H2O [cytosol] + Sulfoacetate [periplasm] => ADP [cytosol] + H+ [cytosol] + Phosphate [cytosol] + Sulfoacetate [cytosol]
   Genes: (B5M06_RS14035 [WP_054067118_1] and B5M06_RS14030 [WP_054067119_1] and B5M06_RS07225 [WP_080025349_1]) or (B5M06_RS03530 [WP_054067803_1] and B5M06_RS03535 [WP_054067804_1] and B5M06_RS03540 [WP_054067805_1])

144. Taurine transport via ABC system (periplasm), EC 3.6.3.36
   ATP [cytosol] + H2O [cytosol] + Taurine [periplasm] => ADP [cytosol] + H+ [cytosol] + Phosphate [cytosol] + Taurine [cytosol]
   Genes: (B5M06_RS14035 [WP_054067118_1] and B5M06_RS14030 [WP_054067119_1] and B5M06_RS07225 [WP_080025349_1]) or (B5M06_RS03530 [WP_054067803_1] and B5M06_RS03535 [WP_054067804_1] and B5M06_RS03540 [WP_054067805_1])

145. L-threonine transport via ABC system (periplasm)
   ATP [cytosol] + H2O [cytosol] + L-Threonine [periplasm] => ADP [cytosol] + H+ [cytosol] + Phosphate [cytosol] + L-Threonine [cytosol]
   Genes: (B5M06_RS11435 [WP_054066949_1] and livG [WP_054067209_1] and B5M06_RS16080 [WP_054067210_1] and B5M06_RS16090 [WP_054067291_1] and B5M06_RS16070 [WP_054067293_1]) or (livG [WP_054067209_1] and B5M06_RS16080 [WP_054067210_1] and B5M06_RS16090 [WP_054067291_1] and livH [WP_054067292_1] and B5M06_RS16070 [WP_054067293_1])

146. L-threonine  via sodium symport (periplasm)
   Sodium [periplasm] + L-Threonine [periplasm] => Sodium [cytosol] + L-Threonine [cytosol]
   Genes: sstT [WP_054067244_1]

147. L-tryptophan reversible transport via proton symport (periplasm)
   H+ [periplasm] + L-Tryptophan [periplasm] <=> H+ [cytosol] + L-Tryptophan [cytosol]
   Genes: B5M06_RS09865 [WP_054066086_1] or yddG [WP_054067136_1]

148. L-tyrosine reversible transport via proton symport (periplasm)
   H+ [periplasm] + L-Tyrosine [periplasm] <=> H+ [cytosol] + L-Tyrosine [cytosol]
   Genes: B5M06_RS09865 [WP_054066086_1] or yddG [WP_054067136_1]

149. UHBZ1t LPAREN pp RPAREN
   H+ [periplasm] + 4-Hydroxybenzoate [periplasm] <=> 4-Hydroxybenzoate [cytosol] + H+ [cytosol]
   Genes: B5M06_RS09320 [WP_054065627_1]

150. Uracil transport in via proton symport (periplasm)
   H+ [periplasm] + Uracil [periplasm] => H+ [cytosol] + Uracil [cytosol]
   Genes: B5M06_RS05395 [WP_054067925_1]

151. L-valine transport via ABC system (periplasm)
   ATP [cytosol] + H2O [cytosol] + L-Valine [periplasm] => ADP [cytosol] + H+ [cytosol] + Phosphate [cytosol] + L-Valine [cytosol]
   Genes: (WP_054067234.1 and B5M06_RS15930 [WP_054067235_1] and B5M06_RS15925 [WP_054067236_1] and B5M06_RS15920 [WP_054067237_1]) or (WP_054065531.1 and WP_054065532.1 and B5M06_RS00295 [WP_054065533_1] and B5M06_RS01640 [WP_054066759_1] and B5M06_RS07295 [WP_054067179_1]) or (B5M06_RS00300 [WP_054065534_1] and B5M06_RS00305 [WP_054065535_1] and B5M06_RS07285 [WP_054067177_1] and B5M06_RS07290 [WP_054067178_1] and B5M06_RS07280 [WP_054067189_1]) or (B5M06_RS11435 [WP_054066949_1] and livG [WP_054067209_1] and B5M06_RS16080 [WP_054067210_1] and B5M06_RS16090 [WP_054067291_1] and B5M06_RS16070 [WP_054067293_1]) or (livG [WP_054067209_1] and B5M06_RS16080 [WP_054067210_1] and B5M06_RS16090 [WP_054067291_1] and livH [WP_054067292_1] and B5M06_RS16070 [WP_054067293_1])

152. L-valine reversible transport via proton symport (periplasm)
   H+ [periplasm] + L-Valine [periplasm] <=> H+ [cytosol] + L-Valine [cytosol]
   Genes: brnQ [WP_054067534_1]

153. Vanillinproton symport transport
   H+ [periplasm] + Vanillin [periplasm] <=> H+ [cytosol] + Vanillin [cytosol]

154. L-arabinose transport via proton symport (periplasm)
   L-Arabinose [periplasm] + H+ [periplasm] <=> L-Arabinose [cytosol] + H+ [cytosol]

155. L-arabinose transport via proton antiport (periplasm)
   L-Arabinose [cytosol] + H+ [periplasm] => H+ [cytosol] + L-Arabinose [periplasm]
   Genes: B5M06_RS10540 [WP_054066465_1]

156. L-arginine transport via ABC system (periplasm), EC 3.6.3.21
   ATP [cytosol] + H2O [cytosol] + L-Arginine [periplasm] => ADP [cytosol] + L-Arginine [cytosol] + H+ [cytosol] + Phosphate [cytosol]
   Genes: (B5M06_RS05030 [WP_054066190_1] and B5M06_RS07790 [WP_054067413_1]) or (B5M06_RS11625 [WP_054066916_1] and B5M06_RS11630 [WP_054066917_1] and B5M06_RS11635 [WP_054066918_1] and B5M06_RS11640 [WP_054066919_1]) or (WP_054067234.1 and B5M06_RS15930 [WP_054067235_1] and B5M06_RS15925 [WP_054067236_1] and B5M06_RS15920 [WP_054067237_1])

157. L-arginine transport out via proton antiport (cytoplasm to periplasm)
   L-Arginine [cytosol] + H+ [periplasm] => H+ [cytosol] + L-Arginine [periplasm]
   Genes: B5M06_RS00505 [WP_054066253_1]

158. Arsenate reversible transport via symport (periplasm)
   H+ [periplasm] + Arsenate [periplasm] <=> Arsenate [cytosol] + H+ [cytosol]
   Genes: B5M06_RS02590 [WP_054067533_1]

159. Arsenate transporter via sodium antiport (periplasm)
   Arsenate [cytosol] + Sodium [periplasm] => Sodium [cytosol] + Arsenate [periplasm]
   Genes: arsB [WP_054065570_1]

160. Citrate transport out via proton antiport (periplasm)
   Citrate [cytosol] + H+ [periplasm] => H+ [cytosol] + Citrate [periplasm]

161. Citrate transport via succinate antiport (periplasm)
   Succinate [cytosol] + Citrate [periplasm] => Citrate [cytosol] + Succinate [periplasm]
   Genes: B5M06_RS16145 [WP_054067198_1]

162. Succinate transport via proton symport (2 H) (periplasm)
   2 H+ [periplasm] + Succinate [periplasm] => 2 H+ [cytosol] + Succinate [cytosol]
   Genes: B5M06_RS06720 [WP_054064985_1]

163. L-cysteine uptake via ABC system (periplasm), EC 3.6.3.21
   ATP [cytosol] + H2O [cytosol] + L-Cysteine [periplasm] => ADP [cytosol] + L-Cysteine [cytosol] + H+ [cytosol] + Phosphate [cytosol]
   Genes: B5M06_RS03635 [WP_054065192_1] and B5M06_RS07785 [WP_054067335_1] and WP_054067414.1

164. L-cysteine export via facilitated transport
   L-Cysteine [cytosol] => L-Cysteine [periplasm]
   Genes: B5M06_RS04420 [WP_054066006_1] or B5M06_RS15430 [WP_054066213_1] or B5M06_RS10465 [WP_054066500_1]

165. D-arabinose transport via proton symport (periplasm)
   H+ [periplasm] + D Arabinose [periplasm] => H+ [cytosol] + D Arabinose [cytosol]

166. D-arabinose transport via proton antiport (periplasm)
   H+ [periplasm] + D Arabinose [cytosol] => H+ [cytosol] + D Arabinose [periplasm]
   Genes: B5M06_RS10540 [WP_054066465_1]

167. Glutathione export via ABC system (cytoplasm to periplasm)
   ATP [cytosol] + Reduced glutathione [cytosol] + H2O [cytosol] => ADP [cytosol] + H+ [cytosol] + Phosphate [cytosol] + Reduced glutathione [periplasm]

168. Reduced glutathione via ABC system (periplasm)
   ATP [cytosol] + H2O [cytosol] + Reduced glutathione [periplasm] => ADP [cytosol] + Reduced glutathione [cytosol] + H+ [cytosol] + Phosphate [cytosol]
   Genes: B5M06_RS03595 [WP_054065200_1] and B5M06_RS03580 [WP_054065214_1] and B5M06_RS09545 [WP_054065676_1] and B5M06_RS02980 [WP_054066730_1]

169. Indole transport via proton symport, irreversible (periplasm)
   H+ [cytosol] + Indole [cytosol] => H+ [periplasm] + Indole [periplasm]
   Genes: WP_054066316.1 or (B5M06_RS07100 [WP_054065583_1] and B5M06_RS07095 [WP_054065584_1]) or (B5M06_RS07100 [WP_054065583_1] and WP_054066316.1) or (B5M06_RS13580 [WP_054065280_1] and B5M06_RS07100 [WP_054065583_1] and WP_054066316.1)

170. Indole transport via proton symport, reversible (periplasm)
   H+ [periplasm] + Indole [periplasm] <=> H+ [cytosol] + Indole [cytosol]

171. Lactose transport via proton aniport (periplasm)
   Lactose [cytosol] + H+ [periplasm] => H+ [cytosol] + Lactose [periplasm]
   Genes: B5M06_RS10540 [WP_054066465_1]

172. Lactose transport via proton symport (periplasm)
   H+ [periplasm] + Lactose [periplasm] <=> H+ [cytosol] + Lactose [cytosol]

173. L-lysine transport via ABC system (periplasm), EC 3.6.3.21
   ATP [cytosol] + H2O [cytosol] + L-Lysine [periplasm] => ADP [cytosol] + H+ [cytosol] + L-Lysine [cytosol] + Phosphate [cytosol]
   Genes: (B5M06_RS05030 [WP_054066190_1] and B5M06_RS07790 [WP_054067413_1]) or (B5M06_RS11625 [WP_054066916_1] and B5M06_RS11630 [WP_054066917_1] and B5M06_RS11635 [WP_054066918_1] and B5M06_RS11640 [WP_054066919_1])

174. L-lysine transport out via proton antiport (cytoplasm to periplasm)
   L-Lysine [cytosol] + H+ [periplasm] => H+ [cytosol] + L-Lysine [periplasm]
   Genes: B5M06_RS00505 [WP_054066253_1] or B5M06_RS03000 [WP_054066726_1]

175. L-lysine transport in via proton symport (periplasm)
   H+ [periplasm] + L-Lysine [periplasm] => H+ [cytosol] + L-Lysine [cytosol]
   Genes: B5M06_RS14250 [WP_054067103_1]

176. Melibiose transport in via symport (periplasm)
   H+ [periplasm] + Melibiose [periplasm] => H+ [cytosol] + Melibiose [cytosol]

177. Melibiose transport in via antiport (periplasm)
   Melibiose [cytosol] + H+ [periplasm] => H+ [cytosol] + Melibiose [periplasm]
   Genes: B5M06_RS10540 [WP_054066465_1]